Organism: Spirodela polyrhiza
Source: MapMan bin assignment (MapMan store resource 545)

Genes assigned to this bin (1):
- spipo4g0005400

MapMan bin: Protein homeostasis > protein quality control > smallHsp holdase chaperone activities > class-PX protein
Identifier: 19.1.8.10
Parent bin: Protein homeostasis > protein quality control > smallHsp holdase chaperone activities
